# Peroxisome - Dyella kyungheensis
KEGG pathway dky04146
Organism: Dyella kyungheensis (Prokaryotes > Bacteria > other Gammaproteobacteria > Dyella)
Projected from a reference pathway through KEGG orthologs, so not all of it need apply to this organism.
Only part of this genome's gene assignments is listed here.
Class: Cellular Processes > Transport and catabolism

Peroxisomes are essential organelles that play a key role in redox signalling and lipid homeostasis. They contribute to many crucial metabolic processes such as fatty acid oxidation, biosynthesis of ether lipids and free radical detoxification. The biogenesis of peroxisomes starts with the early peroxins PEX3, PEX16 and PEX19 and proceeds via several steps. The import of membrane proteins into peroxisomes needs PEX19 for recognition, targeting and insertion via docking at PEX3. Matrix proteins in the cytosol are recognized by peroxisomal targeting signals (PTS) and transported to the docking complex at the peroxisomal membrane. Peroxisomes' deficiencies lead to severe and often fatal inherited peroxisomal disorders (PD). PDs are usually classified in two groups. The first group is disorders of peroxisome biogenesis which include Zellweger syndrome, and the second group is single peroxisomal enzyme deficiencies.

Genes:
ACN9MB_12305: long-chain-fatty-acid--CoA ligase [K01897; EC 6.2.1.3]
nudC (ACN9MB_21660): NAD+ diphosphatase [K03426; EC 3.6.1.22]
sodB (ACN9MB_05545): superoxide dismutase, Fe-Mn family [K04564; EC 1.15.1.1]
